Cysteine biosynthesis in Proteus mirabilis HI4320

Genome GCF_000069965.1 (Gammaproteobacteria); 7 of 8 orthologous groups present.

- CysN, Sulfate adenylyltransferase large subunit (COG2895; EC 2.7.7.4): PMI_RS11060 (WP_012368296.1, 485 aa)
- CysC, Adenylylsulfate kinase (COG0529; EC 2.7.1.25): PMI_RS11055 (WP_004244354.1, 204 aa)
- CysH, Phosphoadenylyl sulfate (PAPS) reductase (COG0175; EC 1.8.4.8): PMI_RS11065 (WP_004244356.1, 302 aa), PMI_RS11075 (WP_012368298.1, 243 aa)
- CysJ, Sulfite reductase alpha subunit (flavoprotein) (COG0369; EC 1.8.1.2): PMI_RS11085 (WP_004244361.1, 604 aa)
- CysI, Sulfite reductase beta subunit (hemoprotein) (COG0155; EC 1.8.1.2): PMI_RS11080 (WP_004248698.1, 576 aa)
- CysE, Serine acetyltransferase (COG1045; EC 2.3.1.30): PMI_RS15750 (WP_004249733.1, 273 aa), PMI_RS15755 (WP_012368664.1, 184 aa)
- CysK, Cysteine synthase (COG0031; EC 2.5.1.47): PMI_RS01140 (WP_012367521.1, 338 aa), PMI_RS09015 (WP_004248422.1, 317 aa), PMI_RS09035 (WP_004243801.1, 293 aa)
Not found in this genome: MET3 (COG2046)
